Lysine biosynthesis - Anaeromyxobacter paludicola
KEGG pathway apau00300
Organism: Anaeromyxobacter paludicola (Prokaryotes > Bacteria > Myxococcota > Anaeromyxobacter)
The steps and any description are KEGG's general ones. This genome's genes are matched to them by orthology.
Class: Metabolism > Amino acid metabolism

## Lysine biosynthesis, succinyl-DAP pathway, aspartate => lysine (module M00016, complete in this genome)
1. L-Aspartate => 4-Phospho-L-aspartate. ATP + L-Aspartate <=> ADP + 4-Phospho-L-aspartate (R00480, EC 2.7.2.4). Catalysed by aspartate kinase: AMPC_08170, ask (AMPC_20110).
2. 4-Phospho-L-aspartate => L-Aspartate 4-semialdehyde. L-Aspartate 4-semialdehyde + Orthophosphate + NADP+ <=> 4-Phospho-L-aspartate + NADPH + H+ (R02291, EC 1.2.1.11). Catalysed by aspartate-semialdehyde dehydrogenase: asd_1 (AMPC_19940), asd_2 (AMPC_19950).
3. L-Aspartate 4-semialdehyde => (2S,4S)-4-Hydroxy-2,3,4,5-tetrahydrodipicolinate. L-Aspartate 4-semialdehyde + Pyruvate <=> (2S,4S)-4-Hydroxy-2,3,4,5-tetrahydrodipicolinate + H2O (R10147, EC 4.3.3.7). Catalysed by 4-hydroxy-tetrahydrodipicolinate synthase: dapA (AMPC_25170).
4. (2S,4S)-4-Hydroxy-2,3,4,5-tetrahydrodipicolinate => 2,3,4,5-Tetrahydrodipicolinate. 2,3,4,5-Tetrahydrodipicolinate + NAD+ + H2O <=> (2S,4S)-4-Hydroxy-2,3,4,5-tetrahydrodipicolinate + NADH + H+ (R04198, EC 1.17.1.8). Catalysed by 4-hydroxy-tetrahydrodipicolinate reductase: dapB (AMPC_25160). Alternatively: 2,3,4,5-Tetrahydrodipicolinate + NADP+ + H2O <=> (2S,4S)-4-Hydroxy-2,3,4,5-tetrahydrodipicolinate + NADPH + H+ (R04199, EC 1.17.1.8). Catalysed by 4-hydroxy-tetrahydrodipicolinate reductase: dapB.
5. 2,3,4,5-Tetrahydrodipicolinate => N-Succinyl-2-L-amino-6-oxoheptanedioate. Succinyl-CoA + 2,3,4,5-Tetrahydrodipicolinate + H2O <=> CoA + N-Succinyl-2-L-amino-6-oxoheptanedioate (R04365, EC 2.3.1.117). Catalysed by 2,3,4,5-tetrahydropyridine-2,6-dicarboxylate N-succinyltransferase: dapD (AMPC_33660).
6. N-Succinyl-2-L-amino-6-oxoheptanedioate <=> N-Succinyl-LL-2,6-diaminoheptanedioate. N-Succinyl-LL-2,6-diaminoheptanedioate + 2-Oxoglutarate <=> N-Succinyl-2-L-amino-6-oxoheptanedioate + L-Glutamate (R04475, EC 2.6.1.17). Catalysed by acetylornithine/N-succinyldiaminopimelate aminotransferase: argD_1 (AMPC_13640).
7. N-Succinyl-LL-2,6-diaminoheptanedioate => LL-2,6-Diaminoheptanedioate. N-Succinyl-LL-2,6-diaminoheptanedioate + H2O <=> Succinate + LL-2,6-Diaminoheptanedioate (R02734, EC 3.5.1.18). Catalysed by succinyl-diaminopimelate desuccinylase: dapE (AMPC_33670).
8. LL-2,6-Diaminoheptanedioate <=> meso-2,6-Diaminoheptanedioate (R02735, EC 5.1.1.7). Catalysed by diaminopimelate epimerase: dapF (AMPC_21990).
9. meso-2,6-Diaminoheptanedioate => L-Lysine. meso-2,6-Diaminoheptanedioate <=> L-Lysine + CO2 (R00451, EC 4.1.1.20). Catalysed by diaminopimelate decarboxylase: lysA (AMPC_25180).

## Further reactions
  2-Oxoglutarate + Acetyl-CoA => (R)-2-Hydroxybutane-1,2,4-tricarboxylate. Acetyl-CoA + H2O + 2-Oxoglutarate <=> (R)-2-Hydroxybutane-1,2,4-tricarboxylate + CoA (R00271, EC 2.3.3.14). Catalysed by homocitrate synthase: AMPC_18610.
  meso-2,6-Diaminoheptanedioate => UDP-N-acetylmuramoyl-L-alanyl-gamma-D-glutamyl-meso-2,6-diaminopimelate. ATP + UDP-N-acetylmuramoyl-L-alanyl-D-glutamate + meso-2,6-Diaminoheptanedioate <=> ADP + Orthophosphate + UDP-N-acetylmuramoyl-L-alanyl-gamma-D-glutamyl-meso-2,6-diaminopimelate (R02788, EC 6.3.2.13). Catalysed by UDP-N-acetylmuramoyl-L-alanyl-D-glutamate--2,6-diaminopimelate ligase: murE (AMPC_34230).
  UDP-N-acetylmuramoyl-L-alanyl-gamma-D-glutamyl-meso-2,6-diaminopimelate => UDP-N-acetylmuramoyl-L-alanyl-D-glutamyl-6-carboxy-L-lysyl-D-alanyl-D-alanine. ATP + UDP-N-acetylmuramoyl-L-alanyl-gamma-D-glutamyl-meso-2,6-diaminopimelate + D-Alanyl-D-alanine <=> ADP + Orthophosphate + UDP-N-acetylmuramoyl-L-alanyl-D-glutamyl-6-carboxy-L-lysyl-D-alanyl-D-alanine (R04617, EC 6.3.2.10). Catalysed by UDP-N-acetylmuramoyl-tripeptide--D-alanyl-D-alanine ligase: murF (AMPC_34220).
  L-Homoserine <=> L-Aspartate 4-semialdehyde. L-Homoserine + NAD+ <=> L-Aspartate 4-semialdehyde + NADH + H+ (R01773, EC 1.1.1.3). Catalysed by homoserine dehydrogenase: hom (AMPC_08340).
  L-Homoserine <=> L-Aspartate 4-semialdehyde. L-Homoserine + NADP+ <=> L-Aspartate 4-semialdehyde + NADPH + H+ (R01775, EC 1.1.1.3). Catalysed by homoserine dehydrogenase: hom.

## Modules complete in this genome
  Lysine biosynthesis, succinyl-DAP pathway, aspartate => lysine (M00016)
